Pyrimidine metabolism - Brassica napus (rape)
KEGG pathway bna00240
Organism: Brassica napus (rape) (Eukaryotes > Plants > Eudicots > Mustard family)
Genes are placed on KEGG's reference pathway by orthology. The organism may not use every step.
Class: Metabolism > Nucleotide metabolism

## Pyrimidine degradation, uracil => beta-alanine, thymine => 3-aminoisobutanoate (module M00046, complete in this genome)
(1) Uracil <=> 5,6-Dihydrouracil. 5,6-Dihydrouracil + NADP+ <=> Uracil + NADPH + H+ (R00978, EC 1.3.1.2). Catalysed by dihydropyrimidine dehydrogenase (NADP+): 106347415, 106427199, 106429281, 106435966, 106452022.
(2) 5,6-Dihydrouracil <=> 3-Ureidopropionate. 5,6-Dihydrouracil + H2O <=> 3-Ureidopropionate (R02269, EC 3.5.2.2). Catalysed by dihydropyrimidinase: 106372355, 106424521.
(3) 3-Ureidopropionate => beta-Alanine. 3-Ureidopropionate + H2O <=> beta-Alanine + CO2 + Ammonia (R00905, EC 3.5.1.6). Catalysed by beta-ureidopropionase: 106348055, 106371746, 106426648.
(4) New starting compound: Thymine <=> (R)-5,6-Dihydrothymine. (R)-5,6-Dihydrothymine + NADP+ <=> Thymine + NADPH + H+ (R01415, EC 1.3.1.2). Catalysed by dihydropyrimidine dehydrogenase (NADP+): 106347415, 106427199, 106429281, 106435966, 106452022.
(5) (R)-5,6-Dihydrothymine <=> (R)-3-Ureidoisobutyrate. (R)-5,6-Dihydrothymine + H2O <=> (R)-3-Ureidoisobutyrate (R03055, EC 3.5.2.2). Catalysed by dihydropyrimidinase: 106372355, 106424521.
(6) (R)-3-Ureidoisobutyrate => (R)-3-Amino-2-methylpropanoate. (R)-3-Ureidoisobutyrate + H2O <=> (R)-3-Amino-2-methylpropanoate + CO2 + Ammonia (R04666, EC 3.5.1.6). Catalysed by beta-ureidopropionase: 106348055, 106371746, 106426648.

## Pyrimidine deoxyribonucleotide biosynthesis, UDP => dTTP (module M00938, complete in this genome)
(1) UDP => dUDP. dUDP + Thioredoxin disulfide + H2O <=> Thioredoxin + UDP (R02018, EC 1.17.4.1). Catalysed by ribonucleoside-diphosphate reductase subunit M1: 106361503, 106381982, 106419087, 106448290, 111198774, 111202266, 111208734; ribonucleoside-diphosphate reductase subunit M2: 106349286, 106357872, 106376966, 106389330, 106390064, 106402112, 106452903.
(2) dUDP <=> dUTP. ATP + dUDP <=> ADP + dUTP (R02331, EC 2.7.4.6). Catalysed by nucleoside-diphosphate kinase: 106348847, 106354085, 106366193, 106366685, 106396973, 106401894, 106409161, 106415051, 106415748, 106418549, 106422272, 106431260, 111212891.
(3) dUTP => dUMP. dUTP + H2O <=> dUMP + Diphosphate (R02100, EC 3.6.1.23). Catalysed by dUTP diphosphatase: 106347560, 106352751.
(4) dUMP => dTMP. dUMP + 5,10-Methylenetetrahydrofolate <=> Dihydrofolate + dTMP (R02101, EC 2.1.1.45). Catalysed by dihydrofolate reductase / thymidylate synthase: 106354095, 106384507, 106393759, 106406829, 106442422, 125575152.
(5) dTMP => dTDP. ATP + dTMP <=> ADP + dTDP (R02094, EC 2.7.4.9). Catalysed by dTMP kinase: 106420380.
(6) dTDP <=> dTTP. ATP + dTDP <=> ADP + dTTP (R02093, EC 2.7.4.6). Catalysed by nucleoside-diphosphate kinase: 106348847, 106354085, 106366193, 106366685, 106396973, 106401894, 106409161, 106415051, 106415748, 106418549, 106422272, 106431260, 111212891.

## Pyrimidine ribonucleotide biosynthesis, UMP => UDP/UTP,CDP/CTP (module M00052, complete in this genome)
(1) UMP <=> UDP. ATP + UMP <=> ADP + UDP (R00158, EC 2.7.4.14, 2.7.4.22). Catalysed by uridylate kinase: 106389225, 106415845, 106439547, 106446826; UMP-CMP kinase: 106348590, 106348727, 106365068, 106365882, 106382537, 106382665, 106414614, 106440355, 106443152, 125574913, 125580141.
(2) UDP <=> UTP. ATP + UDP <=> ADP + UTP (R00156, EC 2.7.4.6). Catalysed by nucleoside-diphosphate kinase: 106348847, 106354085, 106366193, 106366685, 106396973, 106401894, 106409161, 106415051, 106415748, 106418549, 106422272, 106431260, 111212891.
(3) UTP => CTP. ATP + UTP + Ammonia <=> ADP + Orthophosphate + CTP (R00571, EC 6.3.4.2). Catalysed by CTP synthase: 106351473, 106360762, 106377480, 106381609, 106389858, 106398952, 106411488, 106412810, 106421134, 106422081, 106440412, 106441209, 106451348, 106452376, 111210395, 125577882, 125590232, 125606741, 125609335. Alternatively: ATP + UTP + L-Glutamine + H2O <=> ADP + Orthophosphate + CTP + L-Glutamate (R00573, EC 6.3.4.2). Catalysed by CTP synthase: 106351473, 106360762, 106377480, 106381609, 106389858, 106398952, 106411488, 106412810, 106421134, 106422081, 106440412, 106441209, 106451348, 106452376, 111210395, 125577882, 125590232, 125606741, 125609335.
(4) CTP <=> CDP. ATP + CDP <=> ADP + CTP (R00570, EC 2.7.4.6). Catalysed by nucleoside-diphosphate kinase: 106348847, 106354085, 106366193, 106366685, 106396973, 106401894, 106409161, 106415051, 106415748, 106418549, 106422272, 106431260, 111212891.

## Deoxyribonucleotide biosynthesis, ADP/GDP/CDP/UDP => dATP/dGTP/dCTP/dUTP (module M00053, complete in this genome)
(1) ADP => dADP. dADP + Thioredoxin disulfide + H2O <=> Thioredoxin + ADP (R02017, EC 1.17.4.1). Catalysed by ribonucleoside-diphosphate reductase subunit M1: 106361503, 106381982, 106419087, 106448290, 111198774, 111202266, 111208734; ribonucleoside-diphosphate reductase subunit M2: 106349286, 106357872, 106376966, 106389330, 106390064, 106402112, 106452903.
(2) dADP => dATP. ATP + dADP <=> ADP + dATP (R01137, EC 2.7.4.6). Catalysed by nucleoside-diphosphate kinase: 106348847, 106354085, 106366193, 106366685, 106396973, 106401894, 106409161, 106415051, 106415748, 106418549, 106422272, 106431260, 111212891.
(3) New starting compound: GDP => dGDP. dGDP + Thioredoxin disulfide + H2O <=> GDP + Thioredoxin (R02019, EC 1.17.4.1). Catalysed by ribonucleoside-diphosphate reductase subunit M1: 106361503, 106381982, 106419087, 106448290, 111198774, 111202266, 111208734; ribonucleoside-diphosphate reductase subunit M2: 106349286, 106357872, 106376966, 106389330, 106390064, 106402112, 106452903.
(4) dGDP => dGTP. ATP + dGDP <=> ADP + dGTP (R01857, EC 2.7.4.6). Catalysed by nucleoside-diphosphate kinase: 106348847, 106354085, 106366193, 106366685, 106396973, 106401894, 106409161, 106415051, 106415748, 106418549, 106422272, 106431260, 111212891.
(5) New starting compound: CDP => dCDP. dCDP + Thioredoxin disulfide + H2O <=> Thioredoxin + CDP (R02024, EC 1.17.4.1). Catalysed by ribonucleoside-diphosphate reductase subunit M1: 106361503, 106381982, 106419087, 106448290, 111198774, 111202266, 111208734; ribonucleoside-diphosphate reductase subunit M2: 106349286, 106357872, 106376966, 106389330, 106390064, 106402112, 106452903.
(6) dCDP <=> dCTP. ATP + dCDP <=> ADP + dCTP (R02326, EC 2.7.4.6). Catalysed by nucleoside-diphosphate kinase: 106348847, 106354085, 106366193, 106366685, 106396973, 106401894, 106409161, 106415051, 106415748, 106418549, 106422272, 106431260, 111212891.
(7) New starting compound: UDP => dUDP. Reaction R02018 (106361503, 106381982, 106419087, 106448290, 111198774, 111202266, 111208734, 106349286, 106357872, 106376966, 106389330, 106390064, 106402112, 106452903), as in step 1 of module M00938.
(8) dUDP <=> dUTP. Reaction R02331 (106348847, 106354085, 106366193, 106366685, 106396973, 106401894, 106409161, 106415051, 106415748, 106418549, 106422272, 106431260, 111212891), as in step 2 of module M00938.

## Further reactions
L-Glutamine => Carbamoyl phosphate. 2 ATP + L-Glutamine + HCO3- + H2O <=> 2 ADP + Orthophosphate + L-Glutamate + Carbamoyl phosphate (R00575, EC 6.3.5.5). Catalysed by carbamoyl-phosphate synthase large subunit: 106367373, 111212328; carbamoyl-phosphate synthase small subunit: 106354079, 106394047, 106406783, 106435229.
Carbamoyl phosphate => N-Carbamoyl-L-aspartate. Carbamoyl phosphate + L-Aspartate <=> Orthophosphate + N-Carbamoyl-L-aspartate (R01397, EC 2.1.3.2). Catalysed by aspartate carbamoyltransferase catalytic subunit: 106357502, 106432342, 111203208.
N-Carbamoyl-L-aspartate <=> (S)-Dihydroorotate. (S)-Dihydroorotate + H2O <=> N-Carbamoyl-L-aspartate (R01993, EC 3.5.2.3). Catalysed by dihydroorotase: 106440468, 111214286.
(S)-Dihydroorotate <=> Orotate. (S)-Dihydroorotate + Quinone <=> Orotate + Hydroquinone (R01868, EC 1.3.5.2). Catalysed by dihydroorotate dehydrogenase: 106348342, 106360527, 106366051, 106439886.
Orotate + 5-Phospho-alpha-D-ribose 1-diphosphate <=> Orotidine 5'-phosphate. Orotidine 5'-phosphate + Diphosphate <=> Orotate + 5-Phospho-alpha-D-ribose 1-diphosphate (R01870, EC 2.4.2.10). Catalysed by uridine monophosphate synthetase: 106352864, 106406975, 106431382, 106445466.
Orotidine 5'-phosphate => UMP. Orotidine 5'-phosphate <=> UMP + CO2 (R00965, EC 4.1.1.23). Catalysed by uridine monophosphate synthetase: 106352864, 106406975, 106431382, 106445466.
Uracil => UMP. UMP + Diphosphate <=> Uracil + 5-Phospho-alpha-D-ribose 1-diphosphate (R00966, EC 2.4.2.9). Catalysed by uracil phosphoribosyltransferase: 106352846, 106382781, 106407174, 106411964.
UMP => Uridine. UMP + H2O <=> Uridine + Orthophosphate (R00963, EC 3.1.3.5). Catalysed by 5'/3'-nucleotidase: 106354244, 106360618, 106363852, 106381282, 106399584, 106399614, 106402542, 106402609, 106402682, 106435433.
Uridine => UMP. ATP + Uridine <=> ADP + UMP (R00964, EC 2.7.1.48). Catalysed by uridine kinase: 106349278, 106354094, 106361847, 106361913, 106371365, 106376960, 106380436, 106381223, 106381360, 106389340, 106391045, 106392184, 106395613, 106402052, 106416261, 106425614, 106428295, 106428860, 106445161, 111213407.
Uracil <=> Pseudouridine 5'-phosphate. Uracil + D-Ribose 5-phosphate <=> Pseudouridine 5'-phosphate + H2O (R01055, EC 4.2.1.70). Catalysed by pseudouridylate synthase: 106402769, 106402924, 106412011, 106451661, 125608522.
Uridine => UMP. UTP + Uridine <=> UDP + UMP (R00967). Catalysed by uridine kinase: 106349278, 106354094, 106361847, 106361913, 106371365, 106376960, 106380436, 106381223, 106381360, 106389340, 106391045, 106392184, 106395613, 106402052, 106416261, 106425614, 106428295, 106428860, 106445161, 111213407.
Uridine => UMP. GTP + Uridine <=> GDP + UMP (R00968, EC 2.7.1.48). Catalysed by uridine kinase: 106349278, 106354094, 106361847, 106361913, 106371365, 106376960, 106380436, 106381223, 106381360, 106389340, 106391045, 106392184, 106395613, 106402052, 106416261, 106425614, 106428295, 106428860, 106445161, 111213407.
Uridine => UMP. ITP + Uridine <=> IDP + UMP (R00970). Catalysed by uridine kinase: 106349278, 106354094, 106361847, 106361913, 106371365, 106376960, 106380436, 106381223, 106381360, 106389340, 106391045, 106392184, 106395613, 106402052, 106416261, 106425614, 106428295, 106428860, 106445161, 111213407.
Uridine => Uracil. Uridine + H2O <=> Uracil + D-Ribose (R01080, EC 3.2.2.3). Catalysed by uridine nucleosidase: 106388125, 106390641, 106397003, 106419853, 106437903, 106451122, 125575031, 125577204.
Uridine => UMP. dGTP + Uridine <=> dGDP + UMP (R01880). Catalysed by uridine kinase: 106349278, 106354094, 106361847, 106361913, 106371365, 106376960, 106380436, 106381223, 106381360, 106389340, 106391045, 106392184, 106395613, 106402052, 106416261, 106425614, 106428295, 106428860, 106445161, 111213407.
Uridine => UMP. dTTP + Uridine <=> dTDP + UMP (R02097). Catalysed by uridine kinase: 106349278, 106354094, 106361847, 106361913, 106371365, 106376960, 106380436, 106381223, 106381360, 106389340, 106391045, 106392184, 106395613, 106402052, 106416261, 106425614, 106428295, 106428860, 106445161, 111213407.
Uridine => UMP. dCTP + Uridine <=> dCDP + UMP (R02327). Catalysed by uridine kinase: 106349278, 106354094, 106361847, 106361913, 106371365, 106376960, 106380436, 106381223, 106381360, 106389340, 106391045, 106392184, 106395613, 106402052, 106416261, 106425614, 106428295, 106428860, 106445161, 111213407.
Uridine => UMP. dUTP + Uridine <=> dUDP + UMP (R02332). Catalysed by uridine kinase: 106349278, 106354094, 106361847, 106361913, 106371365, 106376960, 106380436, 106381223, 106381360, 106389340, 106391045, 106392184, 106395613, 106402052, 106416261, 106425614, 106428295, 106428860, 106445161, 111213407.
UDP => UMP. UDP + H2O <=> UMP + Orthophosphate (R00155, EC 3.6.1.5). Catalysed by apyrase: 106346487, 106346488, 106369327, 106377868, 106411097, 106430981, 106430984; apyrase: 106383468, 106387780, 106391350, 106435316, 106441526, 106445292, 125580738, 125609160.
dUMP => dUDP. ATP + dUMP <=> ADP + dUDP (R02098, EC 2.7.4.9). Catalysed by dTMP kinase: 106420380.
dUMP => Deoxyuridine. dUMP + H2O <=> Deoxyuridine + Orthophosphate (R02102, EC 3.1.3.5, 3.1.3.89). Catalysed by 5'/3'-nucleotidase: 106354244, 106360618, 106363852, 106381282, 106399584, 106399614, 106402542, 106402609, 106402682, 106435433; 5'-deoxynucleotidase: 106361849, 106361916, 106368636, 106411766, 106446609, 111215051.
Deoxyuridine => dUMP. ATP + Deoxyuridine <=> ADP + dUMP (R02099, EC 2.7.1.21). Catalysed by thymidine kinase: 106377278, 106377279, 106388996, 106401596, 106427948, 106452874, 111204507, 125580432, 125600764.
dTMP => Thymidine. dTMP + H2O <=> Thymidine + Orthophosphate (R01569, EC 3.1.3.5, 3.1.3.89). Catalysed by 5'/3'-nucleotidase: 106354244, 106360618, 106363852, 106381282, 106399584, 106399614, 106402542, 106402609, 106402682, 106435433; 5'-deoxynucleotidase: 106361849, 106361916, 106368636, 106411766, 106446609, 111215051.
Thymidine => dTMP. ATP + Thymidine <=> ADP + dTMP (R01567, EC 2.7.1.21). Catalysed by thymidine kinase: 106377278, 106377279, 106388996, 106401596, 106427948, 106452874, 111204507, 125580432, 125600764.
dTDP => dTMP. dTDP + H2O <=> dTMP + Orthophosphate (R02092, EC 3.6.1.5). Catalysed by apyrase: 106346487, 106346488, 106369327, 106377868, 106411097, 106430981, 106430984; apyrase: 106383468, 106387780, 106391350, 106435316, 106441526, 106445292, 125580738, 125609160.
dTTP => dTDP. dTTP + H2O <=> dTDP + Orthophosphate (R02095, EC 3.6.1.5). Catalysed by apyrase: 106346487, 106346488, 106369327, 106377868, 106411097, 106430981, 106430984; apyrase: 106383468, 106387780, 106391350, 106435316, 106441526, 106445292, 125580738, 125609160.
dTTP => dTMP. dTTP + H2O <=> dTMP + Diphosphate (R11323, EC 3.6.1.9). Catalysed by ectonucleotide pyrophosphatase/phosphodiesterase family member 1/3: 106387483, 106401072, 106407319, 125591099.
UTP => UDP. UTP + H2O <=> UDP + Orthophosphate (R00159, EC 3.6.1.5). Catalysed by apyrase: 106346487, 106346488, 106369327, 106377868, 106411097, 106430981, 106430984; apyrase: 106383468, 106387780, 106391350, 106435316, 106441526, 106445292, 125580738, 125609160.
UTP => UMP. UTP + H2O <=> UMP + Diphosphate (R00662, EC 3.6.1.9). Catalysed by ectonucleotide pyrophosphatase/phosphodiesterase family member 1/3: 106387483, 106401072, 106407319, 125591099.
CTP => CMP. CTP + H2O <=> CMP + Diphosphate (R00515, EC 3.6.1.9). Catalysed by ectonucleotide pyrophosphatase/phosphodiesterase family member 1/3: 106387483, 106401072, 106407319, 125591099.
Cytidine => CMP. ATP + Cytidine <=> ADP + CMP (R00513, EC 2.7.1.48). Catalysed by uridine kinase: 106349278, 106354094, 106361847, 106361913, 106371365, 106376960, 106380436, 106381223, 106381360, 106389340, 106391045, 106392184, 106395613, 106402052, 106416261, 106425614, 106428295, 106428860, 106445161, 111213407.
CMP => Cytidine. CMP + H2O <=> Cytidine + Orthophosphate (R00511, EC 3.1.3.5, 3.1.3.91). Catalysed by 5'/3'-nucleotidase: 106354244, 106360618, 106363852, 106381282, 106399584, 106399614, 106402542, 106402609, 106402682, 106435433; 7-methylguanosine nucleotidase: 106410836, 106438138.
Cytidine => CMP. UTP + Cytidine <=> UDP + CMP (R00516). Catalysed by uridine kinase: 106349278, 106354094, 106361847, 106361913, 106371365, 106376960, 106380436, 106381223, 106381360, 106389340, 106391045, 106392184, 106395613, 106402052, 106416261, 106425614, 106428295, 106428860, 106445161, 111213407.
CMP <=> CDP. ATP + CMP <=> ADP + CDP (R00512, EC 2.7.4.14). Catalysed by UMP-CMP kinase: 106348590, 106348727, 106365068, 106365882, 106382537, 106382665, 106414614, 106440355, 106443152, 125574913, 125580141.
CDP => CMP. CDP + H2O <=> CMP + Orthophosphate (R00514, EC 3.6.1.5). Catalysed by apyrase: 106346487, 106346488, 106369327, 106377868, 106411097, 106430981, 106430984; apyrase: 106383468, 106387780, 106391350, 106435316, 106441526, 106445292, 125580738, 125609160.
dCTP => dCMP. dCTP + H2O <=> dCMP + Diphosphate (R01668, EC 3.6.1.12). Catalysed by dCTP diphosphatase: 106405862, 111213284.
dCMP => dUMP. dCMP + H2O <=> dUMP + Ammonia (R01663, EC 3.5.4.12). Catalysed by dCMP deaminase: 106376557, 106416303.
dCMP => Deoxycytidine. dCMP + H2O <=> Deoxycytidine + Orthophosphate (R01664, EC 3.1.3.5, 3.1.3.89). Catalysed by 5'/3'-nucleotidase: 106354244, 106360618, 106363852, 106381282, 106399584, 106399614, 106402542, 106402609, 106402682, 106435433; 5'-deoxynucleotidase: 106361849, 106361916, 106368636, 106411766, 106446609, 111215051.
dCMP <=> dCDP. ATP + dCMP <=> ADP + dCDP (R01665, EC 2.7.4.14). Catalysed by UMP-CMP kinase: 106348590, 106348727, 106365068, 106365882, 106382537, 106382665, 106414614, 106440355, 106443152, 125574913, 125580141.
2'-Deoxy-5-hydroxymethylcytidine-5'-diphosphate => 2'-Deoxy-5-hydroxymethylcytidine-5'-triphosphate. 2'-Deoxy-5-hydroxymethylcytidine-5'-diphosphate + ATP <=> 2'-Deoxy-5-hydroxymethylcytidine-5'-triphosphate + ADP (R00139, EC 2.7.4.6). Catalysed by nucleoside-diphosphate kinase: 106348847, 106354085, 106366193, 106366685, 106396973, 106401894, 106409161, 106415051, 106415748, 106418549, 106422272, 106431260, 111212891.
Deoxycytidine => Deoxyuridine. Deoxycytidine + H2O <=> Deoxyuridine + Ammonia (R02485, EC 3.5.4.5). Catalysed by cytidine deaminase: 106373250, 106386310, 106400856, 106414146, 106417011, 125590133, 125590135.
Cytidine => CMP. GTP + Cytidine <=> GDP + CMP (R00517, EC 2.7.1.48). Catalysed by uridine kinase: 106349278, 106354094, 106361847, 106361913, 106371365, 106376960, 106380436, 106381223, 106381360, 106389340, 106391045, 106392184, 106395613, 106402052, 106416261, 106425614, 106428295, 106428860, 106445161, 111213407.
Cytidine => CMP. dATP + Cytidine <=> dADP + CMP (R01548). Catalysed by uridine kinase: 106349278, 106354094, 106361847, 106361913, 106371365, 106376960, 106380436, 106381223, 106381360, 106389340, 106391045, 106392184, 106395613, 106402052, 106416261, 106425614, 106428295, 106428860, 106445161, 111213407.
Cytidine => Uridine. Cytidine + H2O <=> Uridine + Ammonia (R01878, EC 3.5.4.5). Catalysed by cytidine deaminase: 106373250, 106386310, 106400856, 106414146, 106417011, 125590133, 125590135.
Cytidine => CMP. dGTP + Cytidine <=> dGDP + CMP (R02091). Catalysed by uridine kinase: 106349278, 106354094, 106361847, 106361913, 106371365, 106376960, 106380436, 106381223, 106381360, 106389340, 106391045, 106392184, 106395613, 106402052, 106416261, 106425614, 106428295, 106428860, 106445161, 111213407.
Cytidine => CMP. dCTP + Cytidine <=> dCDP + CMP (R02371). Catalysed by uridine kinase: 106349278, 106354094, 106361847, 106361913, 106371365, 106376960, 106380436, 106381223, 106381360, 106389340, 106391045, 106392184, 106395613, 106402052, 106416261, 106425614, 106428295, 106428860, 106445161, 111213407.
Cytidine => CMP. dUTP + Cytidine <=> dUDP + CMP (R02372). Catalysed by uridine kinase: 106349278, 106354094, 106361847, 106361913, 106371365, 106376960, 106380436, 106381223, 106381360, 106389340, 106391045, 106392184, 106395613, 106402052, 106416261, 106425614, 106428295, 106428860, 106445161, 111213407.
CTP => CDP. CTP + H2O <=> CDP + Orthophosphate (R00569, EC 3.6.1.5). Catalysed by apyrase: 106346487, 106346488, 106369327, 106377868, 106411097, 106430981, 106430984; apyrase: 106383468, 106387780, 106391350, 106435316, 106441526, 106445292, 125580738, 125609160.
P1,P4-Bis(5'-uridyl) tetraphosphate => UTP. P1,P4-Bis(5'-uridyl) tetraphosphate + H2O <=> UTP + UMP (R00969, EC 3.6.1.17). Catalysed by bis(5'-nucleosidyl)-tetraphosphatase: 106356271, 106360006, 106367362, 106370538, 106375943, 111214017.
3'-UMP => Uridine. 3'-UMP + H2O <=> Uridine + Orthophosphate (R01877, EC 3.1.3.6). Catalysed by 5'/3'-nucleotidase: 106354244, 106360618, 106363852, 106381282, 106399584, 106399614, 106402542, 106402609, 106402682, 106435433.
3'-CMP => Cytidine. 3'-CMP + H2O <=> Cytidine + Orthophosphate (R02370, EC 3.1.3.6). Catalysed by 5'/3'-nucleotidase: 106354244, 106360618, 106363852, 106381282, 106399584, 106399614, 106402542, 106402609, 106402682, 106435433.

## Compounds on the reference map, across all species
UDP; DNA; RNA; CMP; CTP; L-Glutamine; UTP; Urea; beta-Alanine; UMP; Uracil; CDP; 5-Phospho-alpha-D-ribose 1-diphosphate; Carbamoyl phosphate; Thymine; Thymidine; 3-Oxopropanoate; dCMP; Orotate; Uridine; (S)-Dihydroorotate; dTDP; dTMP; dUMP; Cytosine; Malonate; 5,6-Dihydrouracil; N-Carbamoyl-L-aspartate; dCTP; dTTP; dUTP; Cytidine; Deoxyuridine; 2-Deoxy-D-ribose 1-phosphate; dCDP; Barbiturate; Deoxycytidine; 3',5'-Cyclic CMP; 3-Hydroxypropanoate; Orotidine 5'-phosphate; Pseudouridine 5'-phosphate; (R)-3-Amino-2-methylpropanoate; dUDP; 3'-UMP; Carbamate; Pseudouridine; Methylmalonate; 2',3'-Cyclic CMP; 2',3'-Cyclic UMP; 5-Methylcytosine; 3-Ureidopropionate; 5-Hydroxymethyldeoxycytidylate; 5-Methylbarbiturate; 3'-CMP; P1,P4-Bis(5'-uridyl) tetraphosphate; 2'-Deoxy-5-hydroxymethylcytidine-5'-diphosphate; 2'-Deoxy-5-hydroxymethylcytidine-5'-triphosphate; 3-Oxo-3-ureidopropanoate; (Z)-3-Ureidoacrylate peracid; (Z)-3-Peroxyaminoacrylate; Aminoacrylate; Ureidoacrylate; 3-Oxo-3-ureidoisobutyrate; (R)-5,6-Dihydrothymine; (R)-3-Ureidoisobutyrate; 3',5'-Cyclic UMP

## Modules complete in this genome
Pyrimidine degradation, uracil => beta-alanine, thymine => 3-aminoisobutanoate (M00046)
Pyrimidine ribonucleotide biosynthesis, UMP => UDP/UTP,CDP/CTP (M00052)
Deoxyribonucleotide biosynthesis, ADP/GDP/CDP/UDP => dATP/dGTP/dCTP/dUTP (M00053)
Pyrimidine deoxyribonucleotide biosynthesis, UDP => dTTP (M00938)

## Related pathways
Pentose phosphate pathway; Arginine biosynthesis; Alanine, aspartate and glutamate metabolism; Valine, leucine and isoleucine degradation; beta-Alanine metabolism
